DUMP biosynthesis in Aspergillus homomorphus CBS 101889

Class: Pyrimidine metabolism. Proteins placed by automatic annotation (unreviewed entries).

Sub-pathway: dUMP from dCTP (dUTP route)
Step 2 of 2: dUTP diphosphatase (EC 3.6.1.23). Genes: BO97DRAFT_437810 (A0A395HPF3)
  dUTP + H2O = dUMP + diphosphate + H(+) [RHEA:10248]
